L-tryptophan biosynthesis in endosymbiont of Galathealinum brachiosum

Class: Amino-acid biosynthesis. Proteins placed by automatic annotation (unreviewed entries).

Sub-pathway: L-tryptophan from chorismate
Step 1 of 5: anthranilate synthase (EC 4.1.3.27). Genes: trpE (DIZ80_12225, A0A370DDN2)
  chorismate + L-glutamine = anthranilate + pyruvate + L-glutamate + H(+) [RHEA:21732]
Step 2 of 5: anthranilate phosphoribosyltransferase (EC 2.4.2.18). Genes: trpD (DIZ80_12235, A0A370DDU3)
  N-(5-phospho-beta-D-ribosyl)anthranilate + diphosphate = 5-phospho-alpha-D-ribose 1-diphosphate + anthranilate [RHEA:11768]
Step 3 of 5: phosphoribosylanthranilate isomerase (EC 5.3.1.24). Genes: trpF (DIZ80_05125, A0A370DIV1)
  N-(5-phospho-beta-D-ribosyl)anthranilate = 1-(2-carboxyphenylamino)-1-deoxy-D-ribulose 5-phosphate [RHEA:21540]
Step 4 of 5: indole-3-glycerol-phosphate synthase (EC 4.1.1.48). Genes: trpC (DIZ80_12240, A0A370DF82)
  1-(2-carboxyphenylamino)-1-deoxy-D-ribulose 5-phosphate + H(+) = (1S,2R)-1-C-(indol-3-yl)glycerol 3-phosphate + CO2 + H2O [RHEA:23476]
Step 5 of 5: tryptophan synthase (EC 4.2.1.20). Genes: trpB (DIZ80_05120, A0A370DKK6), trpA (DIZ80_05115, A0A370DL06)
  (1S,2R)-1-C-(indol-3-yl)glycerol 3-phosphate + L-serine = D-glyceraldehyde 3-phosphate + L-tryptophan + H2O [RHEA:10532]
